Lipoprotein biosynthesis (N-acyl transfer) in Longimycelium tulufanense

Class: Protein modification. Proteins placed by automatic annotation (unreviewed entries).

Member: apolipoprotein N-acyltransferase (EC 2.3.1.269). Genes: lnt (GCM10012275_56730, A0A8J3CJW1)
  N-terminal S-1,2-diacyl-sn-glyceryl-L-cysteinyl-[lipoprotein] + a glycerophospholipid = N-acyl-S-1,2-diacyl-sn-glyceryl-L-cysteinyl-[lipoprotein] + a 2-acyl-sn-glycero-3-phospholipid + H(+) [RHEA:48228]
